Galactose metabolism in Phocaeicola coprocola

Class: Carbohydrate metabolism. Proteins placed by automatic annotation (unreviewed entries).

Member: UDP-glucose 4-epimerase (EC 5.1.3.2). Genes: galE (DWY20_03135, A0A412GW27)
  UDP-alpha-D-glucose = UDP-alpha-D-galactose [RHEA:22168]
